C21-steroid hormone metabolism in Pteropus vampyrus

Class: Lipid metabolism. Proteins placed by automatic annotation (unreviewed entries).

Member: cholesterol monooxygenase (side-chain-cleaving) (EC 1.14.15.6). Genes: LOC105306828 (A0A6P3RVG7)
  6 reduced [adrenodoxin] + cholesterol + 3 O2 + 6 H(+) = 4-methylpentanal + pregnenolone + 6 oxidized [adrenodoxin] + 4 H2O [RHEA:35739]
  2 reduced [adrenodoxin] + cholesterol + O2 + 2 H(+) = (22R)-hydroxycholesterol + 2 oxidized [adrenodoxin] + H2O [RHEA:34335]
  (20R,22R)-20,22-dihydroxycholesterol + 2 reduced [adrenodoxin] + O2 + 2 H(+) = 4-methylpentanal + pregnenolone + 2 oxidized [adrenodoxin] + 2 H2O [RHEA:34343]
Member: cholesterol monooxygenase (side-chain-cleaving) (EC 1.14.15.6). Genes: LOC105306828 (A0A6P3RNJ1)
  6 reduced [adrenodoxin] + cholesterol + 3 O2 + 6 H(+) = 4-methylpentanal + pregnenolone + 6 oxidized [adrenodoxin] + 4 H2O [RHEA:35739]
  (20R,22R)-20,22-dihydroxycholesterol + 2 reduced [adrenodoxin] + O2 + 2 H(+) = 4-methylpentanal + pregnenolone + 2 oxidized [adrenodoxin] + 2 H2O [RHEA:34343]
  2 reduced [adrenodoxin] + cholesterol + O2 + 2 H(+) = (22R)-hydroxycholesterol + 2 oxidized [adrenodoxin] + H2O [RHEA:34335]
